Organism: Erigeron canadensis
Source: MapMan bin assignment (PLAZA 5.0)

Component (3):
ECA236G5123, ECA234G1404, ECA234G4723

Component ERdj3a (1):
ECA248G0565

Component (2):
ECA246G1998 ECA247G2368

MapMan bin: Protein homeostasis > protein quality control > ER Quality Control (ERQC) machinery > BiP chaperone system > ERdj3B-BiP-SDF2 chaperone complex
Identifier: 19.1.1.2.1
Parent bin: Protein homeostasis > protein quality control > ER Quality Control (ERQC) machinery > BiP chaperone system
Child terms with annotated genes: Protein homeostasis > protein quality control > ER Quality Control (ERQC) machinery > BiP chaperone system > ERdj3B-BiP-SDF2 chaperone complex > chaperone component BiP (3); Protein homeostasis > protein quality control > ER Quality Control (ERQC) machinery > BiP chaperone system > ERdj3B-BiP-SDF2 chaperone complex > co-chaperone component ERdj3a (1); Protein homeostasis > protein quality control > ER Quality Control (ERQC) machinery > BiP chaperone system > ERdj3B-BiP-SDF2 chaperone complex > component SDF2 (2)
